Organism: Poecilia mexicana. Proteins placed by automatic annotation (unreviewed entries).

Member: protein xylosyltransferase (EC 2.4.2.26). Genes: ENSPMEG00000000863.1 (A0A3B3X329), ENSPMEG00000000386.1 (A0A3B3XIF8), ENSPMEG00000024309.1 (A0A3B3Z5M7)
  L-seryl-[protein] + UDP-alpha-D-xylose = 3-O-(beta-D-xylosyl)-L-seryl-[protein] + UDP + H(+) [RHEA:50192]

Pathway: chondroitin sulfate biosynthesis (glycan metabolism) in Poecilia mexicana.
